AMPK regulation of mammary milk protein synthesis
Pan troglodytes pathway, WikiPathways WP5492
This pathway was inferred from Homo sapiens pathway WP5492.gpml (WP5492_r140849) with a 95.0% conversion rate.
Classified as: adenosine monophosphate-activated protein kinase (AMPK) signaling pathway; mammary gland epithelial cell

"AMPK regulates mammary milk protein synthesis: mTORC1 is the master regulator that controls milk protein synthesis in the mammary gland through 4EBP1 and S6K1. AMPK directly inhibits mTORC1 through the phosphorylation of raptor at Ser 792. AMPK also decreases mTOR activity through the phosphorylation of TSC2 (a negative mTORC1 regulator) at Ser1345. The genes encoding as1-casein (CSN1S1), β-casein (CSN2) and κ-casein (CSN3) are also decreased with the activation of AMPK."

Derived from Figure 4 in https://pmc.ncbi.nlm.nih.gov/articles/PMC7332552.

How the pathway is wired (the order is not curated; it follows the arrows of the diagram):
1. Alpha; Beta; Gamma (PRKAA1:PRKAA2:PRKAB1:PRKAB2:PRKAG1:PRKAG2:PRKAG3 complex) leads to TSC2
2. Alpha; Beta; Gamma (PRKAA1:PRKAA2:PRKAB1:PRKAB2:PRKAG1:PRKAG2:PRKAG3 complex) inhibits RPTOR:MTOR:MLST8 complex
3. Alpha; Beta; Gamma (PRKAA1:PRKAA2:PRKAB1:PRKAB2:PRKAG1:PRKAG2:PRKAG3 complex) leads to EEF2K
4. Alpha; Beta; Gamma (PRKAA1:PRKAA2:PRKAB1:PRKAB2:PRKAG1:PRKAG2:PRKAG3 complex) inhibits (CSN1S1, CSN2, CSN3)
5. TSC2 inhibits RHEB
6. RHEB leads to RPTOR:MTOR:MLST8 complex
7. RPTOR:MTOR:MLST8 complex inhibits MTOR
8. RPTOR:MTOR:MLST8 complex leads to RPS6KB1
9. MTOR inhibits EIF4E:EIF4G1:EIF4A2 complex
10. EIF4E:EIF4G1:EIF4A2 complex leads to (CSN1S1, CSN2, CSN3)
11. RPS6KB1 inhibits EEF2K
12. EEF2K inhibits EEF2
13. EEF2 leads to (CSN1S1, CSN2, CSN3)

Members (21): PRKAA1, PRKAA2, PRKAB1, PRKAB2, PRKAG1, PRKAG2, PRKAG3, RPTOR, MTOR, MLST8, EIF4E, EIF4G1, EIF4A2, TSC2, RHEB, RPS6KB1, EEF2K, EEF2, CSN1S1, CSN2, CSN3

Diagram labels: Activated AMPK; mTORC1; Lysosome; Milk proteins
Notes on components:
- MTOR: "4EBP1" in source
- EIF4A2: "EIF4A" in source
References:
- Wu Z et al. (2020) Current Evidences and Future Perspectives for AMPK in the Regulation of Milk Production and Mammary Gland Biology. Front Cell Dev Biol. PMID 32671074